Btg3
Organism: Mus musculus (translated from human by orthology)
Evidence: text mining, prediction, high-throughput screens or automatic expansion of pathway diagrams; not curated as such by hand
Identifier: P50615
Protein name: Protein BTG3

Text-mined or predicted regulation:
1. Transcription factors without a cited paper, each regulates transcription of Btg3: Cebpa, Ctcf, E2f4, Egr1, Ets1, Foxa1, Gata3, Sox2, Stat1 [PAZAR, DoRothEA confidence D]; E2f1 [ENCODE-proximal]